Organism: Lolium perenne
Source: MapMan bin assignment (PLAZA 5.0)

Genes assigned to this bin (1):
- V3.Lp_chr2_0G7768

MapMan bin: Protein translocation > chloroplast > thylakoid membrane SRP insertion system > TIC-to-SRP handover factor (LTD)
Identifier: 23.1.7.1
Parent bin: Protein translocation > chloroplast > thylakoid membrane SRP insertion system
